A KEGG organism pathway
Organism: Plasmodium coatneyi (Eukaryotes > Protists > Alveolates > Apicomplexans)
Genes are placed on KEGG's reference pathway by orthology. The organism may not use every step.

## Genes
  PCOAH_00005370: Exosome complex exonuclease rrp4 [K03679]
  PCOAH_00037920: Exosomal 3'-5' exoribonuclease complex subunit [K03681]
  PCOAH_00041850: Exoribonuclease PH [K12589]
  PCOAH_00048650: Exosome complex exonuclease rrp41-like protein [K11600]
  PCOAH_00032470: Exosome complex exonuclease [K03678]
  PCOAH_00033030: Mitotic control protein dis3-like protein [K12585; EC 3.1.13.-]
  PCOAH_00046630: Uncharacterized protein [K12592]
  PCOAH_00042630: Uncharacterized protein [K03514; EC 2.7.7.19]
  PCOAH_00036990: ATP-dependent RNA helicase [K12598; EC 5.6.2.6]
  PCOAH_00029670: Endonuclease [K12603; EC 3.1.13.4]
  PCOAH_00026250: NOT family protein [K12605]
  PCOAH_00031010: Cell differentiation protein rcd1 [K12606]
  PCOAH_00007960: ABC transporter [K12608]
  PCOAH_00010870: ATP-dependent RNA helicase prh1 [K14442; EC 5.6.2.6]
  PCOAH_00046830: CAF1 family ribonuclease [K01148; EC 3.1.13.4]
  PCOAH_00054540: Polyadenylate-binding protein [K13126]
  PCOAH_00038110: NUDIX hydrolase [K12613; EC 3.6.1.62]
  PCOAH_00021510: ATP-dependent RNA helicase [K12614; EC 5.6.2.7]
  PCOAH_00023840: 5'-3' exoribonuclease [K12618; EC 3.1.13.-]
  PCOAH_00018260: Exoribonuclease [K12619; EC 3.1.13.-]
  PCOAH_00025730: LSM domain containing protein [K12620]
  PCOAH_00029590: Uncharacterized protein [K12621]
  PCOAH_00011040: U6 snRNA-associated Sm-like protein LSm3 [K12622]
  PCOAH_00023910: U6 snRNA associated Sm-like protein Ls [K12623]
  PCOAH_00046850: U6 snRNA-associated Sm-like protein LSm5 [K12624]
  PCOAH_00043360: Small nuclear ribonucleoprotein [K12625]
  PCOAH_00007200: U6 snRNA-associated Sm-like protein LSm7 [K12626]
  PCOAH_00010060: U6 snRNA-associated Sm-like protein LSm8 [K12627]
  PCOAH_00021850: Enolase [K01689; EC 4.2.1.11]
  PCOAH_00026780: Chaperone DnaK [K04043]
  PCOAH_00021900: Hsp60 [K04077; EC 5.6.1.7]
  PCOAH_00053570: Chaperonin cpn60 [K04077; EC 5.6.1.7]

Name of this pathway: RNA degradation - Plasmodium coatneyi
KEGG pathway pcot03018
Class: Genetic Information Processing > Folding, sorting and degradation
